Regulation of TP53 Activity through Methylation

Organism: Xenopus tropicalis
Source: Reactome R-XTR-6804760; GO: regulation of signal transduction by p53 class mediator (GO:1901796)

Inferred computationally, by protein orthology, from the curated human pathway; names of forms and residue numbers follow that pathway's proteins.

Parent pathway: Regulation of TP53 Activity

References, PMID: 20870725, 18833288, 15525938, 20118233, 11511361, 22362889, 15448695, 21625555, 15186775, 17108971, 10518217, 17805299, 16415881

Steps (the source gives no order):

1. SETD9 methylates TP53
Reaction: p-S15,S20-TP53 Tetramer + 4 SAM -> 4 SAH + Me1-K372,p-S15,S20-TP53 Tetramer
Location: nucleoplasm
Catalysed by: SETD9, lysine N-methyltransferase activity (EC 2.1.1)
Where:
  p-S15,S20-TP53 Tetramer = complex of 4 p-S15,S20-TP53 (tp53)
  p-S15,S20-TP53 (tp53): with O-phospho-L-serine at 20, O-phospho-L-serine at 15
  SAM = S-adenosyl-L-methionine zwitterion
  SAH = S-adenosyl-L-homocysteine zwitterion
  Me1-K372,p-S15,S20-TP53 Tetramer = complex of 4 phospho-Me1-K372,p-S15,S20-TP53 (tp53)
  phospho-Me1-K372,p-S15,S20-TP53 (tp53): with O-phospho-L-serine at 20, O-phospho-L-serine at 15, N6-methyl-L-lysine at 372
References, PMID: 15525938, 21625555, 16415881
Follows, from another pathway: CHEK2 phosphorylates TP53 (in Stabilization of p53); PLK3 phosphorylates TP53 (in Regulation of TP53 Activity through Phosphorylation)

2. SETD8 methylates TP53
Reaction: p-S15,S20-TP53 Tetramer + 4 SAM -> 4 SAH + Me-K382,p-S15,S20-TP53 Tetramer
Location: nucleoplasm
Catalysed by: SETD8 (kmt5a), lysine N-methyltransferase activity (EC 2.1.1)
Where:
  Me-K382,p-S15,S20-TP53 Tetramer = complex of 4 phospho-Me-K382,p-S15,S20-TP53 (tp53)
  phospho-Me-K382,p-S15,S20-TP53 (tp53): with N6-methyl-L-lysine at 382, O-phospho-L-serine at 15, O-phospho-L-serine at 20
References, PMID: 17707234
Follows, from another pathway: CHEK2 phosphorylates TP53 (in Stabilization of p53); PLK3 phosphorylates TP53 (in Regulation of TP53 Activity through Phosphorylation)

3. SMYD2 methylates TP53
Reaction: 4 SAM + p-S15,S20-TP53 Tetramer -> 4 SAH + Me1-K370,p-S15,S20-TP53 Tetramer
Location: nucleoplasm
Catalysed by: SMYD2, lysine N-methyltransferase activity (EC 2.1.1)
Where:
  Me1-K370,p-S15,S20-TP53 Tetramer = complex of 4 phospho-MeK-370,p-S15,S20-TP53 (tp53)
  phospho-MeK-370,p-S15,S20-TP53 (tp53): with N6-methyl-L-lysine at 370, O-phospho-L-serine at 15, O-phospho-L-serine at 20
References, PMID: 17108971
Follows, from another pathway: CHEK2 phosphorylates TP53 (in Stabilization of p53); PLK3 phosphorylates TP53 (in Regulation of TP53 Activity through Phosphorylation)

4. EHMT1:EHMT2 dimethylates TP53
Reaction: TP53 Tetramer + 8 SAM -> 8 SAH + Me2-K373-TP53 Tetramer
Location: nucleoplasm
Catalysed by: EHMT1:EHMT2, lysine N-methyltransferase activity (EC 2.1.1)
Where:
  TP53 Tetramer = complex of 4 TP53
  Me2-K373-TP53 Tetramer = complex of 4 Me2-K373-TP53 (tp53)
  Me2-K373-TP53 (tp53): with N6,N6-dimethyl-L-lysine at 373
  EHMT1:EHMT2 = complex of EHMT2, EHMT1
References, PMID: 20118233
Follows, from another pathway: TP53 forms homotetramers (in Regulation of TP53 Expression)

Participating genes (6): ehmt1, ehmt2, kmt5a, setd9, smyd2, tp53